# Glycine, serine and threonine metabolism - Myotis myotis (greater mouse-eared bat)
KEGG pathway mmyo00260
Organism: Myotis myotis (greater mouse-eared bat) (Eukaryotes > Animals > Mammals > Chiroptera)
Projected from a reference pathway through KEGG orthologs, so not all of it need apply to this organism.
Class: Metabolism > Amino acid metabolism

Serine is derived from 3-phospho-D-glycerate, an intermediate of glycolysis, and glycine is derived from serine. Threonine is an essential amino acid, which animals cannot synthesize. In bacteria and plants, threonine is derived from aspartate.

## Serine biosynthesis, glycerate-3P => serine (module M00020, complete in this genome)
1. 3-Phospho-D-glycerate <=> 3-Phosphonooxypyruvate. 3-Phospho-D-glycerate + NAD+ <=> 3-Phosphonooxypyruvate + NADH + H+ (R01513, EC 1.1.1.95). Catalysed by D-3-phosphoglycerate dehydrogenase / 2-oxoglutarate reductase: 118652694, PHGDH (118672830).
2. 3-Phosphonooxypyruvate <=> O-Phospho-L-serine. O-Phospho-L-serine + 2-Oxoglutarate <=> 3-Phosphonooxypyruvate + L-Glutamate (R04173, EC 2.6.1.52). Catalysed by phosphoserine aminotransferase: PSAT1 (118667434).
3. O-Phospho-L-serine => L-Serine. O-Phospho-L-serine + H2O <=> L-Serine + Orthophosphate (R00582, EC 3.1.3.3). Catalysed by phosphoserine phosphatase: PSPH (118655917).

## Betaine biosynthesis, choline => betaine (module M00555, complete in this genome)
1. Choline => Betaine aldehyde. Choline + Acceptor <=> Betaine aldehyde + Reduced acceptor (R01025, EC 1.1.99.1). Catalysed by choline dehydrogenase: CHDH (118667977).
2. Betaine aldehyde => Betaine. Betaine aldehyde + NAD+ + H2O <=> Betaine + NADH + 2 H+ (R02565, EC 1.2.1.8). Catalysed by aldehyde dehydrogenase family 7 member A1: ALDH7A1 (118656151). Alternatively: Betaine aldehyde + NADP+ + H2O <=> Betaine + NADPH + 2 H+ (R02566, EC 1.2.1.8). Catalysed by aldehyde dehydrogenase family 7 member A1: ALDH7A1.

## Glycine cleavage system (module M00621, complete in this genome)
1. Glycine + Lipoylprotein <=> [Protein]-S8-aminomethyldihydrolipoyllysine + CO2 (R03425, EC 1.4.4.2). Catalysed by glycine cleavage system P protein (glycine dehydrogenase): GLDC (118667537).
2. [Protein]-S8-aminomethyldihydrolipoyllysine + Tetrahydrofolate <=> Dihydrolipoylprotein + 5,10-Methylenetetrahydrofolate + Ammonia (R04125, EC 2.1.2.10). Catalysed by glycine cleavage system T protein (aminomethyltransferase): AMT (118668479).
3. Dihydrolipoylprotein => Lipoylprotein. Dihydrolipoylprotein + NAD+ <=> Lipoylprotein + NADH + H+ (R03815, EC 1.8.1.4). Catalysed by dihydrolipoyl dehydrogenase: DLD (118665986).
4. From the substrate of step 2: Glycine + Tetrahydrofolate => Ammonia + 5,10-Methylenetetrahydrofolate. Glycine + Tetrahydrofolate + NAD+ <=> 5,10-Methylenetetrahydrofolate + Ammonia + CO2 + NADH + H+ (R01221, EC 1.4.1.27). Catalysed by glycine cleavage system P protein (glycine dehydrogenase): GLDC; dihydrolipoyl dehydrogenase: DLD; glycine cleavage system T protein (aminomethyltransferase): AMT; glycine cleavage system H protein: 118666526, 118662072, GCSH (118674591), 118663720.

## Betaine metabolism, animals, betaine => glycine (module M00974, complete in this genome)
1. Betaine => N,N-Dimethylglycine. Betaine + L-Homocysteine <=> N,N-Dimethylglycine + L-Methionine (R02821, EC 2.1.1.5). Catalysed by betaine-homocysteine S-methyltransferase: BHMT (118656687).
2. N,N-Dimethylglycine => Sarcosine. N,N-Dimethylglycine + Tetrahydrofolate + Electron-transferring flavoprotein <=> Sarcosine + 5,10-Methylenetetrahydrofolate + Reduced electron-transferring flavoprotein (R01565, EC 1.5.8.4). Catalysed by dimethylglycine dehydrogenase: DMGDH (118656692).
3. Sarcosine => Glycine. Sarcosine + Tetrahydrofolate + Electron-transferring flavoprotein <=> Glycine + 5,10-Methylenetetrahydrofolate + Reduced electron-transferring flavoprotein (R00611, EC 1.5.8.3). Catalysed by sarcosine dehydrogenase: SARDH (118666898).

## Cysteine biosynthesis, homocysteine + serine => cysteine (module M00338, complete in this genome)
1. L-Serine + L-Homocysteine => L-Cystathionine. L-Serine + L-Homocysteine <=> L-Cystathionine + H2O (R01290, EC 4.2.1.22). Catalysed by cystathionine beta-synthase: CBS (118676860).
2. L-Cystathionine <=> L-Cysteine. L-Cystathionine + H2O <=> L-Cysteine + Ammonia + 2-Oxobutanoate (R01001, EC 4.4.1.1). Catalysed by cystathionine gamma-lyase: CTH (118676998).

## Creatine pathway (module M00047, complete in this genome)
1. L-Arginine => Guanidinoacetate. L-Arginine + Glycine <=> L-Ornithine + Guanidinoacetate (R00565, EC 2.1.4.1). Catalysed by glycine amidinotransferase: GATM (118651290).
2. Guanidinoacetate => Creatine. S-Adenosyl-L-methionine + Guanidinoacetate <=> S-Adenosyl-L-homocysteine + Creatine (R01883, EC 2.1.1.2). Catalysed by guanidinoacetate N-methyltransferase: GAMT (118658661).
3. Creatine => Phosphocreatine. ATP + Creatine <=> ADP + Phosphocreatine (R01881, EC 2.7.3.2). Catalysed by creatine kinase: 118650940, CKB (118655052), CKMT2 (118656777); creatine kinase M-type: CKM (118674599).
4. Phosphocreatine => Creatinine. Phosphocreatine <=> Creatinine + Orthophosphate (R07420). Non-enzymatic.

## Further reactions
- Sarcosine => Glycine. Sarcosine + H2O + Oxygen <=> Glycine + Formaldehyde + Hydrogen peroxide (R00610, EC 1.5.3.1). Catalysed by sarcosine oxidase / L-pipecolate oxidase: PIPOX (118672378).
- Glycine <=> L-Serine. 5,10-Methylenetetrahydrofolate + Glycine + H2O <=> Tetrahydrofolate + L-Serine (R00945, EC 2.1.2.1). Catalysed by glycine hydroxymethyltransferase: SHMT2 (118651523), SHMT1 (118649396).
- L-Serine => Pyruvate. L-Serine <=> Pyruvate + Ammonia (R00220, EC 4.3.1.17, 4.3.1.19). Catalysed by L-serine/L-threonine ammonia-lyase: SDS (118678403), SDSL (118678570).
- Glycine => Glyoxylate. Glycine + H2O + Oxygen <=> Glyoxylate + Ammonia + Hydrogen peroxide (R00366, EC 1.4.3.3). Catalysed by D-amino-acid oxidase: DAO (118678552).
- Glycine <=> Sarcosine. S-Adenosyl-L-methionine + Glycine <=> S-Adenosyl-L-homocysteine + Sarcosine (R00367, EC 2.1.1.20). Catalysed by glycine N-methyltransferase: GNMT (118660030).
- Glycine <=> L-2-Amino-3-oxobutanoic acid. Acetyl-CoA + Glycine <=> CoA + L-2-Amino-3-oxobutanoic acid (R00371, EC 2.3.1.29). Catalysed by glycine C-acetyltransferase: GCAT (118651583).
- Aminoacetone => Methylglyoxal. Aminoacetone + H2O + Oxygen <=> Methylglyoxal + Ammonia + Hydrogen peroxide (R02529, EC 1.4.3.21, 1.4.3.4). Catalysed by monoamine oxidase: 118653905, MAOB (118654668); primary-amine oxidase: AOC3 (118671461), 118671462, AOC2 (118671463).
- Glycine <=> Glyoxylate. Glycine + 2-Oxoglutarate <=> Glyoxylate + L-Glutamate (R00372, EC 2.6.1.44). Catalysed by alanine-glyoxylate transaminase / (R)-3-amino-2-methylpropionate-pyruvate transaminase: AGXT2 (118656733); alanine-glyoxylate transaminase / serine-glyoxylate transaminase / serine-pyruvate transaminase: AGXT (118661587).
- Glycine => 5-Aminolevulinate. Succinyl-CoA + Glycine <=> 5-Aminolevulinate + CoA + CO2 (R00830, EC 2.3.1.37). Catalysed by 5-aminolevulinate synthase: ALAS1 (118668417), ALAS2 (118653957).
- L-Threonine => 2-Oxobutanoate. L-Threonine <=> 2-Oxobutanoate + Ammonia (R00996, EC 4.3.1.19). Catalysed by L-serine/L-threonine ammonia-lyase: SDS, SDSL.
- L-Threonine => L-2-Amino-3-oxobutanoic acid. L-Threonine + NAD+ <=> L-2-Amino-3-oxobutanoic acid + NADH + H+ (R01465, EC 1.1.1.103). Catalysed by threonine 3-dehydrogenase: 118657634.
- L-Serine <=> Hydroxypyruvate. L-Serine + Pyruvate <=> Hydroxypyruvate + L-Alanine (R00585, EC 2.6.1.51). Catalysed by alanine-glyoxylate transaminase / serine-glyoxylate transaminase / serine-pyruvate transaminase: AGXT.
- L-Serine <=> Glycine. L-Serine + Glyoxylate <=> Hydroxypyruvate + Glycine (R00588, EC 2.6.1.45). Catalysed by alanine-glyoxylate transaminase / serine-glyoxylate transaminase / serine-pyruvate transaminase: AGXT.
- L-Serine <=> D-Serine (R00589, EC 5.1.1.18). Catalysed by serine racemase: SRR (118671925).
- L-Serine => L-Cysteine. L-Serine + Hydrogen sulfide <=> L-Cysteine + H2O (R00891, EC 4.2.1.22). Catalysed by cystathionine beta-synthase: CBS.
- D-Glycerate <=> Hydroxypyruvate. D-Glycerate + NAD+ <=> Hydroxypyruvate + NADH + H+ (R01388, EC 1.1.1.81). Catalysed by glyoxylate/hydroxypyruvate reductase: GRHPR (118667307).
- D-Glycerate <=> Hydroxypyruvate. D-Glycerate + NADP+ <=> Hydroxypyruvate + NADPH + H+ (R01392, EC 1.1.1.79, 1.1.1.81). Catalysed by glyoxylate/hydroxypyruvate reductase: GRHPR.
- D-Glycerate => 2-Phospho-D-glycerate. D-Glycerate + ATP <=> 2-Phospho-D-glycerate + ADP (R08572, EC 2.7.1.165). Catalysed by glycerate 2-kinase: GLYCTK (118668010).
- 2-Phospho-D-glycerate <=> 3-Phospho-D-glycerate (R01518, EC 5.4.2.11). Catalysed by 2,3-bisphosphoglycerate-dependent phosphoglycerate mutase: 118651587, 118651356, PGAM2 (118665857), 118659183, PGAM1 (118669904); bisphosphoglycerate/phosphoglycerate mutase: BPGM (118666381), 118676662.

## Compounds on the reference map, across all species
CO2; Ammonia; Pyruvate; Glycine; Glyoxylate; L-Aspartate; L-Serine; L-Tryptophan; L-Cysteine; Tetrahydrofolate; 2-Oxobutanoate; Choline; 5,10-Methylenetetrahydrofolate; Hydroxypyruvate; L-Threonine; 3-Phospho-D-glycerate; Sarcosine; D-Glycerate; L-Homoserine; Creatine; 5-Aminolevulinate; L-Aspartate 4-semialdehyde; Methylglyoxal; Betaine aldehyde; Guanidinoacetate; 2-Phospho-D-glycerate; Betaine; D-Serine; 1,3-Diaminopropane; O-Phospho-L-serine; N,N-Dimethylglycine; O-Phospho-L-homoserine; [Protein]-S8-aminomethyldihydrolipoyllysine; Aminoacetone; Lipoylprotein; L-Cystathionine; Phosphatidylserine; Dihydrolipoylprotein; 4-Phospho-L-aspartate; (R)-1-Aminopropan-2-ol; 3-Phosphonooxypyruvate; L-2,4-Diaminobutanoate; L-2-Amino-3-oxobutanoic acid; L-Allothreonine; Ectoine; N(gamma)-Acetyldiaminobutyrate; 5-Hydroxyectoine; N(alpha)-Acetyl-L-2,4-diaminobutyrate

## Modules complete in this genome
- Serine biosynthesis, glycerate-3P => serine (M00020)
- Cysteine biosynthesis, homocysteine + serine => cysteine (M00338)
- Creatine pathway (M00047)
- Betaine biosynthesis, choline => betaine (M00555)
- Glycine cleavage system (M00621)
- Betaine metabolism, animals, betaine => glycine (M00974)

## Related pathways
- Glycolysis / Gluconeogenesis; Citrate cycle (TCA cycle); Purine metabolism; Alanine, aspartate and glutamate metabolism; Cysteine and methionine metabolism; Valine, leucine and isoleucine biosynthesis; Arginine and proline metabolism; D-Amino acid metabolism; Glycerophospholipid metabolism; Sphingolipid metabolism; Pyruvate metabolism; Glyoxylate and dicarboxylate metabolism; Propanoate metabolism; Porphyrin metabolism; Sulfur metabolism
